Organism: Candidatus Electronema aureum. Proteins placed by automatic annotation (unreviewed entries).

Sub-pathway: L-methionine from S-methyl-5-thio-alpha-D-ribose 1-phosphate
Step 1 of 6: S-methyl-5-thioribose-1-phosphate isomerase (EC 5.3.1.23). Genes: mtnA (CDV28_1086, A0A521G2K7)
  5-(methylsulfanyl)-alpha-D-ribose 1-phosphate = 5-(methylsulfanyl)-D-ribulose 1-phosphate [RHEA:19989]

Pathway: L-methionine biosynthesis via salvage pathway (amino-acid biosynthesis) in Candidatus Electronema aureum.
